L-homocysteine biosynthesis in Brevibacterium siliguriense

Class: Amino-acid biosynthesis. Proteins placed by automatic annotation (unreviewed entries).

Sub-pathway: L-homocysteine from S-adenosyl-L-homocysteine
Step 1 of 1: adenosylhomocysteinase (EC 3.13.2.1). Genes: ahcY (SAMN04489752_2761, A0A1H1VTY0)
  S-adenosyl-L-homocysteine + H2O = L-homocysteine + adenosine [RHEA:21708]
